# Chromatin organisation > nucleosome remodeling > SWI/SNF chromatin remodeling complexes > core modules > ATPase component SYD/BRM/MINU

Organism: Glycine max
Source: MapMan bin assignment (PLAZA 5.0)

Genes assigned to this bin (9):
LOC100775993 LOC100793092 LOC100815262 LOC100805894 LOC100790172 LOC100807104 LOC100786280 LOC100811608 LOC100796912

Identifier: 12.4.1.1.1
Parent bin: Chromatin organisation > nucleosome remodeling > SWI/SNF chromatin remodeling complexes > core modules
